Protein modification > glycosylation > N-linked glycosylation > complex N-glycan maturation > beta-1,2-xylosyltransferase
Gossypium hirsutum, MapMan bin assignment (PLAZA 5.0)

Identifier: 18.1.1.6.7
Parent bin: Protein modification > glycosylation > N-linked glycosylation > complex N-glycan maturation

Genes assigned to this bin (4):
Gohir.A01G085900, Gohir.A04G010200, Gohir.D05G377800, Gohir.D01G072200
